Organism: Medicago truncatula
Source: PlantRegMap
Method: promoter motif matches that lie in conserved elements or pass the FunTFBS conservation filter

Targets with a functional binding site (FunTFBS) (26):
Medtr1g097800, Medtr3g104550, Medtr1g111840, Medtr1g025430, Medtr5g021610, Medtr1g087290, Medtr0004s0510, Medtr4g012050, Medtr3g075540, Medtr4g086760, Medtr7g095680, Medtr6g008210, Medtr7g010800, Medtr4g122740, Medtr6g034200, Medtr3g448880, Medtr7g069480, Medtr7g009550, Medtr5g086350, Medtr7g080450, Medtr1g102810, Medtr5g032420, Medtr8g076160, Medtr7g055960, Medtr1g102780,
Medtr2g450080

Targets with a motif in a conserved element (114):
Medtr5g093830, Medtr1g060830, Medtr2g085045, Medtr3g088880, Medtr4g060795, Medtr7g024390, Medtr4g061670, Medtr5g017190, Medtr4g134580, Medtr3g074840, Medtr5g010860, Medtr1g087740, Medtr4g107030, Medtr4g007820, Medtr1g109350, Medtr5g078040, Medtr2g040780, Medtr3g069030, Medtr1g023230, Medtr2g021470, Medtr1g060840, Medtr7g033535, Medtr4g122580, Medtr8g104510, Medtr0009s0390,
Medtr2g087660, Medtr3g062600, Medtr7g069990, Medtr7g103520, Medtr2g013940, Medtr8g013680, Medtr1g076880, Medtr5g093050, Medtr3g032217, Medtr8g466080, Medtr1g083860, Medtr2g073050, Medtr1g071360, Medtr7g099480, Medtr7g099680, Medtr3g077510, Medtr4g114785, Medtr1g100900, Medtr5g017540, Medtr7g105220, Medtr5g013975, Medtr3g108730, Medtr8g464900, Medtr5g096430, Medtr4g064993,
Medtr3g005880, Medtr4g121550, Medtr1g030300, Medtr3g118240, Medtr0506s0040, Medtr5g084380, Medtr3g073670, Medtr6g024150, Medtr6g017235, Medtr5g083340, Medtr3g462330, Medtr5g025410, Medtr3g088870, Medtr1g067380, Medtr4g102250, Medtr1g100200, Medtr2g093790, Medtr3g078420, Medtr4g114580, Medtr1g016630, Medtr0136s0060, Medtr1g022395, Medtr4g129650, Medtr5g013970, Medtr7g078810,
Medtr3g089980, Medtr4g089070, Medtr8g064220, Medtr5g041980, Medtr8g104645, Medtr7g052380, Medtr3g093800, Medtr6g090585, Medtr7g105230, Medtr4g132765, Medtr2g010020, Medtr2g010460, Medtr8g091915, Medtr2g037820, Medtr7g075000, Medtr7g086780, Medtr4g082590, Medtr1g048090, Medtr1g015165, Medtr1g085930, Medtr4g084250, Medtr3g064490, Medtr3g110030, Medtr3g089170, Medtr7g056253,
Medtr6g452990, Medtr1g050935, Medtr7g113930, Medtr2g072120, Medtr0312s0040, Medtr1g007510, Medtr8g094590, Medtr5g011750, Medtr2g027860, Medtr1g016900, Medtr8g007445, Medtr2g038780, Medtr5g097320, Medtr3g060740

Regulon: Medtr6g086805 targets
